Organism: Pontivivens ytuae MT2928, genome GCF_015679265.1 (Alphaproteobacteria); 12 of 16 orthologous groups of one pathway present.

- RsmA, 16S rRNA A1518 and A1519 N6-dimethyltransferase RsmA/KsgA/DIM1 (COG0030; EC 2.1.1.182): I0K15_RS19395 (WP_196103119.1, 279 aa)
  adenosine(1518)/adenosine(1519) in 16S rRNA + 4 S-adenosyl-L-methionine = N(6)-dimethyladenosine(1518)/N(6)-dimethyladenosine(1519) in 16S rRNA + 4 S-adenosyl-L-homocysteine + 4 H(+)
- RsmB, 16S rRNA C967 or C1407 C5-methylase, RsmB/RsmF family (COG0144; EC 2.1.1.176): I0K15_RS08435 (WP_230374393.1, 417 aa), I0K15_RS17810 (WP_196102822.1, 390 aa)
  cytidine(967) in 16S rRNA + S-adenosyl-L-methionine = 5-methylcytidine(967) in 16S rRNA + S-adenosyl-L-homocysteine + H(+)
- RsmC, 16S rRNA G1207 or 23S rRNA G1835 methylase RsmC/RlmG (COG2813; EC 2.1.1.172;EC 2.1.1.174): I0K15_RS13835 (WP_196102094.1, 329 aa)
  guanosine(1207) in 16S rRNA + S-adenosyl-L-methionine = N(2)-methylguanosine(1207) in 16S rRNA + S-adenosyl-L-homocysteine + H(+); guanosine(1835) in 23S rRNA + S-adenosyl-L-methionine = N(2)-methylguanosine(1835) in 23S rRNA + S-adenosyl-L-homocysteine + H(+)
- RsmD, 16S rRNA G966 N2-methylase RsmD (COG0742; EC 2.1.1.171): I0K15_RS06975 (WP_196104670.1, 185 aa)
  guanosine(966) in 16S rRNA + S-adenosyl-L-methionine = N(2)-methylguanosine(966) in 16S rRNA + S-adenosyl-L-homocysteine + H(+)
- RsmE, 16S rRNA U1498 N3-methylase RsmE (COG1385; EC 2.1.1.193): I0K15_RS11505 (WP_196101666.1, 243 aa)
  uridine(1498) in 16S rRNA + S-adenosyl-L-methionine = N(3)-methyluridine(1498) in 16S rRNA + S-adenosyl-L-homocysteine + H(+)
- RsmG, 16S rRNA G527 N7-methylase RsmG (COG0357; EC 2.1.1.170): I0K15_RS09235 (WP_196105146.1, 203 aa)
  guanosine(527) in 16S rRNA + S-adenosyl-L-methionine = N(7)-methylguanosine(527) in 16S rRNA + S-adenosyl-L-homocysteine
- RmsH, 16S rRNA C1402 N4-methylase RsmH (COG0275; EC 2.1.1.199): I0K15_RS14520 (WP_196102220.1, 331 aa)
  cytidine(1402) in 16S rRNA + S-adenosyl-L-methionine = N(4)-methylcytidine(1402) in 16S rRNA + S-adenosyl-L-homocysteine + H(+)
- RsmI, 16S rRNA C1402 (ribose-2'-O) methylase RsmI (COG0313; EC 2.1.1.198): I0K15_RS12605 (WP_196101862.1, 281 aa)
  cytidine(1402) in 16S rRNA + S-adenosyl-L-methionine = 2'-O-methylcytidine(1402) in 16S rRNA + S-adenosyl-L-homocysteine + H(+)
- RimM, 16S rRNA maturation factor RimM (COG0806): I0K15_RS13880 (WP_196102102.1, 165 aa)
- RsuA, 16S rRNA U516 or 23S rRNA U2605 pseudouridylate synthase RsuA (COG1187; EC 5.4.99.19): I0K15_RS03470 (WP_196104042.1, 268 aa)
  uridine(516) in 16S rRNA = pseudouridine(516) in 16S rRNA
- YbeY, 16S rRNA maturation RNase YbeY (COG0319): I0K15_RS05590 (WP_196104412.1, 164 aa)
- RlmE, 16S rRNA U1369 methylase RlmE/FtsJ (COG0293): I0K15_RS17205 (WP_196102712.1, 237 aa)
Not found in this genome: IMP4 (COG2136), Nop10 (COG2260), Tsr3 (COG2042), GAR1 (COG3277)

Pathway or system: 16S rRNA modification.
